A KEGG organism pathway
Organism: Sarcophilus harrisii (Tasmanian devil) (Eukaryotes > Animals > Mammals > other Metatheria)
The steps and any description are KEGG's general ones. This genome's genes are matched to them by orthology.

## Interactions and regulation (reference wiring, genes placed by orthology)
Key: -> activation, -| inhibition, => induced expression, =| repressed expression, --- binding, -+- dissociation, ..> indirect effect, -/- lost interaction, ... state change.
GSTP1 -/- 2-Amino-1-methyl-6-phenylimidazo[4,5-b]pyridine
CDKN1B -/- the complex of CDK2 + CCNE1/CCNE2
the complex of CDK2 + CCNE1/CCNE2 phosphorylates RB1
PTEN -/- Phosphatidylinositol-3,4,5-trisphosphate
NKX3-1 -/- AKT3/AKT1/AKT2
AKT3/AKT1/AKT2 -> MDM2/100920321 [MDM2]; CHUK/IKBKB/IKBKG; MTOR (phosphorylation)
AKT3/AKT1/AKT2 -| CASP9; BAD; FOXO1; CDKN1A; CDKN1B; GSK3B (phosphorylation)
CHUK/IKBKB/IKBKG phosphorylates NFKBIA
MDM2/100920321 [MDM2] -| TP53
GSK3B -| ATF4 group (ATF4, CREB1, CREB5, CREB3L1, CREB3, CREB3L3, CREB3L4, CREB3L2); CTNNB1 (phosphorylation)
ATF4 group -| EP300/CREBBP
EP300/CREBBP -/- TP53
CTNNB1 -| EP300/CREBBP
CTNNB1 -> TCF7 group (TCF7, TCF7L1, TCF7L2, LEF1)
TCF7 group => CCND1
E2F1/E2F2/E2F3 -+- RB1
EGF group (EGF, PDGFA, PDGFB, PDGFD, PDGFC, IGF1, TGFA, 116422035 [PDGFA]) -> EGFR group (EGFR, FGFR1, PDGFRA, ERBB2, INSRR, IGF1R, PDGFRB, FGFR2)
EGFR group -> PIK3CB group (PIK3CB, PIK3CA, PIK3CD, PIK3R1, PIK3R2, PIK3R3); GRB2
PIK3CB group -> PDPK1; AKT3/AKT1/AKT2 via Phosphatidylinositol-3,4,5-trisphosphate
PDPK1 -> AKT3/AKT1/AKT2 (phosphorylation)
GRB2 -> SOS1/SOS2
SOS1/SOS2 -> HRAS group (HRAS, KRAS, NRAS, 100929168 [HRAS], 100927252 [KRAS], 100929426 [KRAS])
HRAS group -> BRAF/RAF1/ARAF
BRAF/RAF1/ARAF -> MAP2K1/MAP2K2 (phosphorylation)
MAP2K1/MAP2K2 -> MAPK1/MAPK3 (phosphorylation)
MAPK1/MAPK3 ..> AR
NFKB1/RELA -+- NFKBIA
NFKB1/RELA => BCL2
Dihydrotestosterone -> the complex of AR + HSP90AB1/HSP90AA1/HSP90B1
the complex of AR + HSP90AB1/HSP90AA1/HSP90B1 -> AR
Testosterone -> the complex of AR + HSP90AB1/HSP90AA1/HSP90B1
Progesterone/Flutamide/Estradiol-17beta -> the complex of AR + HSP90AB1/HSP90AA1/HSP90B1

## Genes
MAPK1 (100913231): mitogen-activated protein kinase 1 isoform X1 [K04371; EC 2.7.11.24]
GRM5 (100913241): metabotropic glutamate receptor 5 isoform X1 [K04604]
IL1R2 (100913252): interleukin-1 receptor type 2 isoform X1 [K04387]
AKT3 (100913262): RAC-gamma serine/threonine-protein kinase [K04456; EC 2.7.11.1]
CREB1 (100913327): cyclic AMP-responsive element-binding protein 1 isoform X1 [K05870]
CHUK (100913624): inhibitor of nuclear factor kappa-B kinase subunit alpha isoform X1 [K04467; EC 2.7.11.10]
ATF4 (100913697): cyclic AMP-dependent transcription factor ATF-4 [K04374]
NKX3-1 (100913737): homeobox protein Nkx-3.1 [K09348]
CREB3L1 (100913890): cyclic AMP-responsive element-binding protein 3-like protein 1 [K09048]
ARAF (100913901): serine/threonine-protein kinase A-Raf [K08845; EC 2.7.11.1]
EGFR (100914017): epidermal growth factor receptor isoform X1 [K04361; EC 2.7.10.1]
RB1 (100914196): retinoblastoma-associated protein [K06618]
FGFR1 (100914347): fibroblast growth factor receptor 1 isoform X1 [K04362; EC 2.7.10.1]
ERBB2 (100914727): receptor tyrosine-protein kinase erbB-2 isoform X1 [K05083; EC 2.7.10.1]
KRAS (100915526): GTPase KRas isoform X1 [K07827]
PDGFD (100916102): platelet-derived growth factor D isoform X1 [K05450]
CREB3 (100916355): cyclic AMP-responsive element-binding protein 3 [K09048]
IGF1R (100916673): insulin-like growth factor 1 receptor [K05087; EC 2.7.10.1]
PDGFRB (100917212): platelet-derived growth factor receptor beta [K05089; EC 2.7.10.1]
ZEB1 (100917269): zinc finger E-box-binding homeobox 1 isoform X3 [K09299]
MAP2K2 (100917396): dual specificity mitogen-activated protein kinase kinase 2 isoform X1 [K04369; EC 2.7.12.2]
CCND1 (100917462): G1/S-specific cyclin-D1 [K04503]
PDPK1 (100917568): 3-phosphoinositide-dependent protein kinase 1 isoform X1 [K06276; EC 2.7.11.1]
NFKB1 (100917619): nuclear factor NF-kappa-B p105 subunit isoform X1 [K02580]
CREB3L3 (100917654): cyclic AMP-responsive element-binding protein 3-like protein 3 isoform X1 [K09048]
GSTP1 (100917755): glutathione S-transferase P [K23790; EC 2.5.1.18]
PDGFB (100917875): platelet-derived growth factor subunit B isoform X2 [K17386]
HSP90B1 (100917881): endoplasmin [K09487]
AKT1 (100917987): RAC-alpha serine/threonine-protein kinase [K04456; EC 2.7.11.1]
PLAU (100918318): urokinase-type plasminogen activator [K01348; EC 3.4.21.73]
FOLH1B (100918727): putative N-acetylated-alpha-linked acidic dipeptidase isoform X1 [K14592; EC 3.4.17.21]
TMPRSS2 (100918800): transmembrane protease serine 2 [K09633; EC 3.4.21.122]
IGF1 (100918816): insulin-like growth factor I isoform X1 [K05459]
NFKBIA (100919027): LOW QUALITY PROTEIN: NF-kappa-B inhibitor alpha [K04734]
GRM1 (100919608): metabotropic glutamate receptor 1 isoform X1 [K04603]
MDM2 (100919874): E3 ubiquitin-protein ligase Mdm2 isoform X1 [K06643; EC 2.3.2.27]
GSK3B (100920192): glycogen synthase kinase-3 beta isoform X1 [K03083; EC 2.7.11.26]
100920321: E3 ubiquitin-protein ligase Mdm2-like isoform X1 [K06643; EC 2.3.2.27]
CCNE1 (100920942): G1/S-specific cyclin-E1 [K06626]
EP300 (100921187): histone acetyltransferase p300 isoform X1 [K04498; EC 2.3.1.48]
E2F2 (100921594): transcription factor E2F2 [K09389]
MAP2K1 (100921899): dual specificity mitogen-activated protein kinase kinase 1 isoform X1 [K04368; EC 2.7.12.2]
CREB5 (100922067): cyclic AMP-responsive element-binding protein 5 isoform X1 [K09047]
TP53 (100922473): cellular tumor antigen p53 isoform X1 [K04451]
TCF7L1 (100922609): transcription factor 7-like 1 [K04490]
TCF7L2 (100922675): transcription factor 7-like 2 isoform X11 [K04491]
CREB3L4 (100923082): cyclic AMP-responsive element-binding protein 3-like protein 4 [K09048]
BAD (100923199): bcl2-associated agonist of cell death isoform X1 [K02158]
ETV5 (100923882): ETS translocation variant 5 isoform X1 [K15593]
CCNE2 (100924454): G1/S-specific cyclin-E2 isoform X1 [K06626]
PIK3R1 (100924976): phosphatidylinositol 3-kinase regulatory subunit alpha isoform X2 [K02649]
PDGFA (100924985): platelet-derived growth factor subunit A isoform X1 [K04359]
PDGFRA (100925116): platelet-derived growth factor receptor alpha isoform X2 [K04363; EC 2.7.10.1]
AKT2 (100925440): RAC-beta serine/threonine-protein kinase [K04456; EC 2.7.11.1]
CDK2 (100925631): cyclin-dependent kinase 2 isoform X4 [K02206; EC 2.7.11.22]
CREBBP (100926283): CREB-binding protein isoform X2 [K04498; EC 2.3.1.48]
CREB3L2 (100926416): cyclic AMP-responsive element-binding protein 3-like protein 2 [K09048]
CDKN1A (100926666): cyclin-dependent kinase inhibitor 1 [K06625]
IKBKG (100926701): NF-kappa-B essential modulator isoform X3 [K07210]
ERG (100926733): transcriptional regulator ERG isoform X4 [K09435]
INSRR (100926757): insulin receptor-related protein [K05086; EC 2.7.10.1]
PIK3R2 (100926892): phosphatidylinositol 3-kinase regulatory subunit beta [K02649]
PTEN (100927199): phosphatidylinositol 3,4,5-trisphosphate 3-phosphatase and dual-specificity protein phosphatase PTEN [K01110; EC 3.1.3.16, 3.1.3.48, 3.1.3.67]
100927252: ras-related protein Rab-26-like [K07827]
CDKN1B (100928055): cyclin-dependent kinase inhibitor 1B isoform X1 [K06624]
PDGFC (100928148): platelet-derived growth factor C [K05450]
GRB2 (100928380): growth factor receptor-bound protein 2 [K04364]
PLAT (100928675): tissue-type plasminogen activator [K01343; EC 3.4.21.68]
TGFA (100928770): protransforming growth factor alpha isoform X1 [K08774]
FOXO1 (100928882): forkhead box protein O1 [K07201]
HSP90AB1 (100928900): heat shock protein HSP 90-beta [K04079]
IKBKB (100928932): inhibitor of nuclear factor kappa-B kinase subunit beta isoform X1 [K07209; EC 2.7.11.10]
NRAS (100928986): GTPase NRas [K07828]
100929168: ras-like protein [K02833]
100929426: ras protein let-60-like [K07827]
PIK3CB (100929811): phosphatidylinositol 4,5-bisphosphate 3-kinase catalytic subunit beta isoform [K00922; EC 2.7.1.153]
SLC46A1 (100929844): proton-coupled folate transporter [K14613]
HSP90AA1 (100929957): heat shock protein HSP 90-alpha [K04079]
TCF7 (100930141): transcription factor 7 isoform X1 [K02620]
FOLR1 (100930340): folate receptor alpha [K13649]
CTNNB1 (100930636): catenin beta-1 isoform X1 [K02105]
SOS1 (100931009): son of sevenless homolog 1 isoform X2 [K03099]
MTOR (100931480): serine/threonine-protein kinase mTOR isoform X1 [K07203; EC 2.7.11.1]
CASP9 (100931481): caspase-9 [K04399; EC 3.4.22.62]
PIK3CA (100932099): phosphatidylinositol 4,5-bisphosphate 3-kinase catalytic subunit alpha isoform [K00922; EC 2.7.1.153]
FGFR2 (100932215): fibroblast growth factor receptor 2 isoform X4 [K05093; EC 2.7.10.1]
RELA (100932473): transcription factor p65 [K04735]
SOS2 (100932999): son of sevenless homolog 2 isoform X1 [K03099]
EGF (100933169): pro-epidermal growth factor isoform X1 [K04357]
SPINT1 (100933182): kunitz-type protease inhibitor 1 [K15619]
AR (100933955): androgen receptor [K08557]
100934169: stromelysin-1 [K01394; EC 3.4.24.17]
MAPK3 (100934330): mitogen-activated protein kinase 3 [K04371; EC 2.7.11.24]
MMP9 (100934566): matrix metalloproteinase-9 [K01403; EC 3.4.24.35]
LEF1 (100934638): lymphoid enhancer-binding factor 1 isoform X1 [K04492]
BCL2 (100934666): apoptosis regulator Bcl-2 [K02161]
E2F3 (100934669): transcription factor E2F3 isoform X1 [K06620]
BRAF (100934801): serine/threonine-protein kinase B-raf isoform X1 [K04365; EC 2.7.11.1]
SRD5A2 (100934924): 3-oxo-5-alpha-steroid 4-dehydrogenase 2 [K12344; EC 1.3.1.22]
RAF1 (100935202): RAF proto-oncogene serine/threonine-protein kinase isoform X2 [K04366; EC 2.7.11.1]
PIK3R3 (100935230): phosphatidylinositol 3-kinase regulatory subunit gamma isoform X1 [K02649]
PIK3CD (105749979): phosphatidylinositol 4,5-bisphosphate 3-kinase catalytic subunit delta isoform [K00922; EC 2.7.1.153]
HRAS (116419913): GTPase HRas [K02833]
E2F1 (116421696): transcription factor E2F1 isoform X1 [K17454]
116422035: platelet-derived growth factor subunit A-like [K04359]

## Compounds on the reference map, across all species
L-Glutamate; Androstenedione; Progesterone; Folate; Testosterone; Cortisol; Cortisone; Estradiol-17beta; N-Acetyl-L-aspartate; Dehydroepiandrosterone; Dihydrotestosterone; Phosphatidylinositol-3,4,5-trisphosphate; Flutamide; N-Acetylaspartylglutamate; 2-Amino-1-methyl-6-phenylimidazo[4,5-b]pyridine

The pathway described above: Prostate cancer - Sarcophilus harrisii (Tasmanian devil)
KEGG pathway shr05215
Class: Human Diseases > Cancer: specific types

Prostate cancer constitutes a major health problem in Western countries. It is the most frequently diagnosed cancer among men and the second leading cause of male cancer deaths. The identification of key molecular alterations in prostate-cancer cells implicates carcinogen defenses (GSTP1), growth-factor-signaling pathways (NKX3.1, PTEN, and p27), and androgens (AR) as critical determinants of the phenotype of prostate-cancer cells. Glutathione S-transferases (GSTP1) are detoxifying enzymes. Cells of prostatic intraepithelial neoplasia, devoid of GSTP1, undergo genomic damage mediated by carcinogens. NKX3.1, PTEN, and p27 regulate the growth and survival of prostate cells in the normal prostate. Inadequate levels of PTEN and NKX3.1 lead to a reduction in p27 levels and to increased proliferation and decreased apoptosis. Androgen receptor (AR) is a transcription factor that is normally activated by its androgen ligand. During androgen withdrawal therapy, the AR signal transduction pathway also could be activated by amplification of the AR gene, by AR gene mutations, or by altered activity of AR coactivators. Through these mechanisms, tumor cells lead to the emergence of androgen-independent prostate cancer.

## Diseases
Prostate cancer (H00024)

## Related pathways
Steroid hormone biosynthesis; MAPK signaling pathway; Cytokine-cytokine receptor interaction; Cell cycle; p53 signaling pathway; PI3K-Akt signaling pathway; Apoptosis; Folate transport and metabolism; Transcriptional misregulation in cancer
